Sterigmatocystin/Aflatoxin biosynthesis in Aspergillus oryzae
Subsystem of iWV1314 (panAsp-GEM), a genome-scale metabolic model of Aspergillus oryzae. It holds 45 reactions and 25 genes.

1. Fatty acid synthase (r1814)
   acetyl-CoA + 9 malonyl-CoA + oxygen -> norsolorinic acid  (cytosol)
   Genes: AO090026000012

2. Norsolorinic acid reductase (r1817), EC 1.1.1.-
   NADPH + norsolorinic acid -> averantin + NADP(+)  (cytosol)
   Genes: AO090026000011

3. cytochrome P450 monooxygenase (r1820), EC 1.14.-.-
   averantin + NADPH + oxygen -> H2O + 5-hydroxyaverantin + NADP(+)  (cytosol)
   Genes: AO090026000021

4. Short-chain alcohol dehydrogenases (r1824)
   5-hydroxyaverantin + NAD(+) + S-adenosyl-L-methionine -> averufin + NADH  (cytosol)
   Genes: AO090026000016

5. Sterigmatocystin biosynthesis protein stcO (r1825)
   averufin + oxygen -> H2O + versiconal hemiacetal acetate  (cytosol)
   Genes: AO090026000024

6. Sterigmatocystin biosynthesis lipase/esterase STCI (r1826)
   H2O + versiconal hemiacetal acetate -> S-adenosyl-L-methionine + versiconal  (cytosol)
   Genes: AO090026000017

7. Demethylsterigmatocystin 6-O-methyltransferase (r1833), EC 2.1.1.109
   6-demethylsterigmatocystin + S-adenosyl-L-methionine -> S-adenosyl-L-homocysteine + sterigmatocystin  (cytosol)
   Genes: AO090001000024

8. Demethylsterigmatocystin 6-O-methyltransferase (r1835), EC 2.1.1.110
   S-adenosyl-L-methionine + sterigmatocystin -> 7-O-methylsterigmatocystin + S-adenosyl-L-homocysteine  (cytosol)
   Genes: AO090026000026

9. O-Methylsterigmatocystin oxidoreductase (r1839), EC 1.14.1.-
   NADPH + oxygen + 7-O-methylsterigmatocystin -> aflatoxin B1 + H2O + NADP(+)  (cytosol)
   Genes: AO090026000027

10. O-Methylsterigmatocystin oxidoreductase (r1840), EC 1.14.1.-
   NADPH + oxygen + 7-O-methylsterigmatocystin -> aflatoxin B1 + H2O + NADP(+)  (cytosol)
   Genes: AO090026000014

11. O-Methylsterigmatocystin oxidoreductase (r1841), EC 1.14.1.-
   NADPH + oxygen + 7-O-methylsterigmatocystin -> aflatoxin B1 + H2O + NADP(+)  (cytosol)
   Genes: AO090026000015

12. O-Methylsterigmatocystin oxidoreductase (r1842), EC 1.14.1.-
   NADPH + oxygen + 7-O-methylsterigmatocystin -> aflatoxin B1 + H2O + NADP(+)  (cytosol)
   Genes: AO090026000023

13. O-Methylsterigmatocystin oxidoreductase (r1843), EC 1.14.1.-
   NADPH + oxygen + 7-O-methylsterigmatocystin -> aflatoxin B1 + H2O + NADP(+)  (cytosol)
   Genes: AO090005000070

14. O-Methylsterigmatocystin oxidoreductase (r1844), EC 1.14.1.-
   NADPH + oxygen + 7-O-methylsterigmatocystin -> aflatoxin G1 + H2O + NADP(+)  (cytosol)
   Genes: AO090026000027

15. O-Methylsterigmatocystin oxidoreductase (r1845), EC 1.14.1.-
   NADPH + oxygen + 7-O-methylsterigmatocystin -> aflatoxin G1 + H2O + NADP(+)  (cytosol)
   Genes: AO090026000014

16. O-Methylsterigmatocystin oxidoreductase (r1846), EC 1.14.1.-
   NADPH + oxygen + 7-O-methylsterigmatocystin -> aflatoxin G1 + H2O + NADP(+)  (cytosol)
   Genes: AO090026000015

17. O-Methylsterigmatocystin oxidoreductase (r1847), EC 1.14.1.-
   NADPH + oxygen + 7-O-methylsterigmatocystin -> aflatoxin G1 + H2O + NADP(+)  (cytosol)
   Genes: AO090026000023

18. O-Methylsterigmatocystin oxidoreductase (r1848), EC 1.14.1.-
   NADPH + oxygen + 7-O-methylsterigmatocystin -> aflatoxin G1 + H2O + NADP(+)  (cytosol)
   Genes: AO090005000070

19. Demethylsterigmatocystin 6-O-methyltransferase (r1836), EC 2.1.1.110
   S-adenosyl-L-methionine + sterigmatocystin -> 7-O-methylsterigmatocystin + S-adenosyl-L-homocysteine  (cytosol)
   Genes: AO090026000025

20. Demethylsterigmatocystin 6-O-methyltransferase (r1834), EC 2.1.1.109
   dihydrodemethylsterigmatocystin + S-adenosyl-L-methionine -> dihydrosterigmatocystin + S-adenosyl-L-homocysteine  (cytosol)
   Genes: AO090001000024

21. Demethylsterigmatocystin 6-O-methyltransferase (r1837), EC 2.1.1.110
   dihydrosterigmatocystin + S-adenosyl-L-methionine -> dihydro-O-methylsterigmatocystin + S-adenosyl-L-homocysteine  (cytosol)
   Genes: AO090026000026

22. O-Methylsterigmatocystin oxidoreductase (r1849), EC 1.14.1.-
   dihydro-O-methylsterigmatocystin + NADPH + oxygen -> aflatoxin B2 + H2O + NADP(+)  (cytosol)
   Genes: AO090026000027

23. O-Methylsterigmatocystin oxidoreductase (r1850), EC 1.14.1.-
   dihydro-O-methylsterigmatocystin + NADPH + oxygen -> aflatoxin B2 + H2O + NADP(+)  (cytosol)
   Genes: AO090026000014

24. O-Methylsterigmatocystin oxidoreductase (r1851), EC 1.14.1.-
   dihydro-O-methylsterigmatocystin + NADPH + oxygen -> aflatoxin B2 + H2O + NADP(+)  (cytosol)
   Genes: AO090026000015

25. O-Methylsterigmatocystin oxidoreductase (r1852), EC 1.14.1.-
   dihydro-O-methylsterigmatocystin + NADPH + oxygen -> aflatoxin B2 + H2O + NADP(+)  (cytosol)
   Genes: AO090026000023

26. O-Methylsterigmatocystin oxidoreductase (r1853), EC 1.14.1.-
   dihydro-O-methylsterigmatocystin + NADPH + oxygen -> aflatoxin B2 + H2O + NADP(+)  (cytosol)
   Genes: AO090005000070

27. O-Methylsterigmatocystin oxidoreductase (r1854), EC 1.14.1.-
   dihydro-O-methylsterigmatocystin + NADPH + oxygen -> aflatoxin G2 + H2O + NADP(+)  (cytosol)
   Genes: AO090026000027

28. O-Methylsterigmatocystin oxidoreductase (r1855), EC 1.14.1.-
   dihydro-O-methylsterigmatocystin + NADPH + oxygen -> aflatoxin G2 + H2O + NADP(+)  (cytosol)
   Genes: AO090026000014

29. O-Methylsterigmatocystin oxidoreductase (r1856), EC 1.14.1.-
   dihydro-O-methylsterigmatocystin + NADPH + oxygen -> aflatoxin G2 + H2O + NADP(+)  (cytosol)
   Genes: AO090026000015

30. O-Methylsterigmatocystin oxidoreductase (r1857), EC 1.14.1.-
   dihydro-O-methylsterigmatocystin + NADPH + oxygen -> aflatoxin G2 + H2O + NADP(+)  (cytosol)
   Genes: AO090026000023

31. O-Methylsterigmatocystin oxidoreductase (r1858), EC 1.14.1.-
   dihydro-O-methylsterigmatocystin + NADPH + oxygen -> aflatoxin G2 + H2O + NADP(+)  (cytosol)
   Genes: AO090005000070

32. Demethylsterigmatocystin 6-O-methyltransferase (r1838), EC 2.1.1.110
   dihydrosterigmatocystin + S-adenosyl-L-methionine -> dihydro-O-methylsterigmatocystin + S-adenosyl-L-homocysteine  (cytosol)
   Genes: AO090026000025

33. Versicolorin B synthase (r1827)
   versiconal -> H2O + versicolorin B  (cytosol)
   Genes: AO090026000028

34. Sterigmatocystin biosynthesis P450 monooxygenase (r1828)
   NAD(+) + versicolorin B -> NADH + versicolorin A  (cytosol)
   Genes: AO090026000029

35. 1,3,6,8-tetrahydroxynaphthalene reductase (r1829), EC 1.1.-.-
   NADPH + versicolorin A -> 6-demethylsterigmatocystin + H2O + NADP(+)  (cytosol)
   Genes: AO090026000019

36. Sterigmatocystin biosynthesis P450 monooxygenase (r1830), EC 1.1.-.-
   NADPH + versicolorin A -> 6-demethylsterigmatocystin + H2O + NADP(+)  (cytosol)
   Genes: AO090026000022

37. 1,3,6,8-tetrahydroxynaphthalene reductase (r1831), EC 1.1.-.-
   NADPH + versicolorin B -> dihydrodemethylsterigmatocystin + H2O + NADP(+)  (cytosol)
   Genes: AO090026000019

38. Sterigmatocystin biosynthesis P450 monooxygenase (r1832), EC 1.1.-.-
   NADPH + versicolorin B -> dihydrodemethylsterigmatocystin + H2O + NADP(+)  (cytosol)
   Genes: AO090026000022

39. cytochrome P450 monooxygenase (r1821), EC 1.14.-.-
   averantin + NADPH + oxygen -> H2O + 5-hydroxyaverantin + NADP(+)  (cytosol)
   Genes: ZY006677

40. Sterigmatocystin biosynthesis monooxygenase (r1822), EC 1.14.-.-
   averantin + NADPH + oxygen -> H2O + 5-hydroxyaverantin + NADP(+)  (cytosol)
   Genes: AO090026000030

41. Sterigmatocystin biosynthesis P450 monooxygenase (r1823), EC 1.14.-.-
   averantin + NADPH + oxygen -> H2O + 5-hydroxyaverantin + NADP(+)  (cytosol)
   Genes: AO090026000020

42. Norsolorinic acid reductase (r1818), EC 1.1.1.-
   NADPH + norsolorinic acid -> averantin + NADP(+)  (cytosol)
   Genes: AO090026000018

43. Norsolorinic acid reductase (r1819), EC 1.1.1.-
   NADPH + norsolorinic acid -> averantin + NADP(+)  (cytosol)
   Genes: AO090026000010

44. Fatty acid synthase (r1815)
   acetyl-CoA + 9 malonyl-CoA + oxygen -> norsolorinic acid  (cytosol)
   Genes: AO090026000013

45. Polyketide syntase (r1816)
   acetyl-CoA + 9 malonyl-CoA + oxygen -> norsolorinic acid  (cytosol)
   Genes: AO090026000009